# C5-Branched dibasic acid metabolism - Pseudoblastomonas marina
KEGG pathway bmaa00660
Organism: Pseudoblastomonas marina (Prokaryotes > Bacteria > Alphaproteobacteria > Pseudoblastomonas)
Projected from a reference pathway through KEGG orthologs, so not all of it need apply to this organism.
Class: Metabolism > Carbohydrate metabolism

## Reactions
Pyruvate => (S)-2-Acetolactate. (S)-2-Acetolactate + CO2 <=> 2 Pyruvate (R00226, EC 2.2.1.6). Catalysed by acetolactate synthase I/II/III large subunit: T8S45_05690, T8S45_10220.
Itaconate <=> Itaconyl-CoA. ATP + Itaconate + CoA <=> ADP + Orthophosphate + Itaconyl-CoA (R02404, EC 6.2.1.5). Catalysed by succinyl-CoA synthetase alpha subunit: sucD (T8S45_02530); succinyl-CoA synthetase beta subunit: sucC (T8S45_11240).
